Carbohydrate metabolism > nucleotide sugar biosynthesis > GDP-D-mannose biosynthesis > GDP-D-mannose pyrophosphorylase (VTC1)
Asparagus officinalis, MapMan bin assignment (PLAZA 5.0)

Identifier: 3.13.1.1
Parent bin: Carbohydrate metabolism > nucleotide sugar biosynthesis > GDP-D-mannose biosynthesis

Genes assigned to this bin (2):
- evm.TU.AsparagusV1_05.290.V1.1
- evm.TU.AsparagusV1_08.3645.V1.1
